236753.3 (emmamglass/ProbioticsAndWomensHealth), a genome-scale metabolic model of Fastidiosipila sanguinis: subsystems with one or two reactions
The model file names no subsystems; reactions are grouped by the subsystem or pathway that their identifiers have in BiGG, VMH, KEGG or MetaCyc, so a group may be only a fragment of its pathway.
Gene identifiers with a prefix, such as alus:STSP2_02529, appear to be sequence matches in KEGG and can belong to other species.

lactose degradation II
- 3-Ketolactose + H2O <=> beta-D-Glucose + 3-Keto-beta-D-galactose in the cytosol. 3-Ketolactose Hydrolase (EC 3.2.1.23), encoded by alus:STSP2_02529 or fsa:C5Q98_05980 or cbv:U729_413 or fsa:C5Q98_00245 or tsc:TSC_c19250 or fsa:C5Q98_06840.

Streptomycin biosynthesis
- ATP + D-Glucose <=> D-glucose-6-phosphate + ADP + H+ in the cytosol. Hexokinase (EC 2.7.1.1, 2.7.1.2), encoded by ctae:BGI42_13550 or myl:C3E77_01360 or fsa:C5Q98_06700 or upv:EJN92_03410 or bsol:FSW04_07730 or erl:AOC36_05305.
- Inositol 3-phosphate + H2O => Phosphate + L-Inositol in the cytosol. Myo-Inositol-1(Or 4)-Monophosphatase (EC 3.1.3.25), encoded by fsa:C5Q98_00020.

Cyanoamino acid metabolism
- H2O + (R)-Prunasin <=> Mandelonitrile + ALPHA-D-GLUCOSE in the cytosol. (R)-Prunasin beta-D-glucohydrolase (EC 3.2.1.118), encoded by fsa:C5Q98_05595 or fsa:C5Q98_06895 or fsa:C5Q98_00250.
- (R)-Prunasin + ALPHA-D-GLUCOSE <=> (R)-Amygdalin + H2O in the cytosol. amygdalin beta-glucosidase (EC 3.2.1.117), encoded by fsa:C5Q98_05595 or fsa:C5Q98_06895 or fsa:C5Q98_00250.

Phenylpropanoid biosynthesis
- beta-D-Glucosyl-2-coumarinate + H2O <=> 2-Coumarinate + beta-D-Glucose in the cytosol. Beta-D-Glucosyl-2-Coumarinate Glucohydrolase (EC 3.2.1.21), encoded by fsa:C5Q98_05595 or fsa:C5Q98_06895 or fsa:C5Q98_00250.

D-Alanine metabolism
- L-Alanine <=> D-Alanine in the cytosol. ALAR (EC 5.1.1.1), encoded by fsa:C5Q98_01190 or rrs:RoseRS_2559.
- ATP + 2 D-Alanine => ADP + Phosphate + H+ + Ala-Ala in the cytosol. ALAALAr (EC 6.3.2.4), encoded by gme:Gmet_0415 or fsa:C5Q98_05390.

Carbon fixation in photosynthetic organisms
- D-fructose-6-phosphate + Glyceraldehyde3-phosphate <=> D-Xylulose5-phosphate + D-Erythrose4-phosphate in the cytosol. Transketolase, Putative (EC 2.2.1.1), encoded by fsa:C5Q98_01085.
- Glycerone-phosphate + D-Erythrose4-phosphate <=> Sedoheptulose 1,7-bisphosphate in the cytosol. Sedoheptulose 1,7-Bisphosphate D-Glyceraldehyde-3-Phosphate-Lyase (EC 4.1.2.-, 4.1.2.13), encoded by fsa:C5Q98_07150.

Chlorocyclohexane and chlorobenzene degradation
- Chloroacetic acid + H2O <=> Cl- + Glycolate + H+ in the cytosol. Chloroacetic acid halidohydrolase (EC 3.8.1.2, 3.8.1.3), encoded by gym:GYMC10_4460.

Fatty Acid Degradation
- Crotonyl-CoA + H2O <=> (S)-3-Hydroxybutyryl-CoA in the cytosol. Probable Enoyl-Coa Hydratase/Isomerase (EC 4.2.1.-, 4.2.1.17, 4.2.1.55), encoded by dex:HWD60_13890.

beta-Alanine metabolism
- 3-Hydroxypropanoyl-CoA <=> Acrylyl-CoA + H2O in the cytosol. 3-Hydroxypropionyl-CoA hydro-lyase (EC 4.2.1.116, 4.2.1.17), encoded by dex:HWD60_13890.

unsaturated, even numbered fatty acid beta-oxidation
- 3-Hydroxybutanoyl-CoA <=> H2O + Crotonyl-CoA in the cytosol. Atech2 (EC 4.2.1.119, 4.2.1.17, 4.2.1.55), encoded by dex:HWD60_13890.

Metabolism of xenobiotics by cytochrome P450
- 1,2-Dihydronaphthalene-1,2-diol + NADP => 1,2-Naphthalenediol + NADPH + H+ in the cytosol. 1,2-Dihydronaphthalene-1,2-diol dehydrogenase (EC 1.3.1.20), encoded by pta:HPL003_12505.

molybdenum cofactor biosynthesis
- Molybdate + 5'-O-{[({[(5aR,8R,9aR)-2-amino-4-oxo-6-sulfanyl-7-sulfido-3,5,5a,8,9a,10-hexahydro-4H-pyrano[3,2-g]pteridin-8-yl]methoxy}phosphinato)oxy]phosphinato}adenosine + H+ <=> Mo-molybdopterin + H2O + AMP in the cytosol. Adenylyl-Molybdopterin:Molybdate Molybdate Transferase (Amp-Forming) (EC 2.10.1.1), encoded by aai:AARI_04680 or iva:Isova_2221.

Lipopolysaccharide biosynthesis
- UDP-2,3-bis(3-hydroxytetradecanoyl)glucosamine + Lipid X <=> Lipid A disaccharide + UDP in the cytosol. Udp-2,3-Bis(3-Hydroxytetradecanoyl)Glucosamine:2,3-Bis-(3-Hydroxytetradecanoyl)-Alpha-D-Glucosaminyl-1-Phosphate 2,3-Bis(3-Hydroxytetradecanoyl)-Glucosaminyltransferase (EC 2.4.1.182), encoded by bacc:BRDCF_p905.
- KDO + CTP => CMP-KDO + PPi + H+ in the cytosol. CTP:3-deoxy-D-manno-octulosonate cytidylyltransferase (EC 2.7.7.38), encoded by lyj:FKV23_08795.

cyanate degradation
- H2CO3 + H+ <=> H2O + CO2 in the cytosol. Carbonic acid hydro-lyase (EC 4.2.1.1), encoded by mlb:MLBr02279.

Thiamine metabolism
- TPP + H2O <=> Phosphate + H+ + Thiamine phosphate in the cytosol. Thiamin Diphosphate Phosphohydrolase (EC 3.6.1.15), encoded by psuu:Psuf_007680 or fsa:C5Q98_02510.
- Thiamine phosphate + H2O => Thiamin + Phosphate + H+ in the cytosol. Rxnqt-4191.D (EC 3.1.3.-, 3.1.3.100, 3.1.3.2), encoded by psuu:Psuf_007680 or fsa:C5Q98_02510.

glycerol degradation V
- Glycerone + Phosphoenolpyruvate => Pyruvate + Glycerone-phosphate in the cytosol. Phosphoenolpyruvate:glycerone phosphotransferase (EC 2.7.1.121), encoded by cai:Caci_1098 or aab:A4R43_22245.

Taurine and hypotaurine metabolism
- Acetyl-CoA + Phosphate <=> Acetylphosphate + CoA in the cytosol. Acetyl-Coa:Phosphate Acetyltransferase (EC 2.3.1.8), encoded by fsa:C5Q98_04400.
- ATP + Acetate <=> ADP + Acetylphosphate in the cytosol. Acetate Kinase (Ec:2.7.2.1) (EC 2.7.2.15), encoded by fsa:C5Q98_04395.

Penicillin and cephalosporin biosynthesis
- Cephalosporin C + H2O <=> Deacetylcephalosporin C + Acetate + H+ in the cytosol. Cephalosporin-C acetylhdrolase (EC 3.1.1.41), encoded by bsy:I653_01575.

superpathway of (Kdo)2-lipid A biosynthesis
- D-Ribulose5-phosphate <=> D-Arabinose5-phosphate in the cytosol. D-Arabinose-5-Phosphate Aldose-Ketose-Isomerase (EC 5.3.1.13), encoded by fsa:C5Q98_06860.

Sulfur metabolism
- H2O + 3-phosphoadenylylsulfate => Phosphate + APS in the cytosol. 3'-Phospho-5'-Adenylyl Sulfate 3'-Phosphohydrolase (EC 3.1.3.7), encoded by fsa:C5Q98_01010.
- H2O + Homocysteine => NH3 + H+ + 2-Oxobutyrate + H2S in the cytosol. L-Homocysteine Hydrogen-Sulfide-Lyase (Deaminating; 2-Oxobutanoate-Forming) (EC 4.4.1.2), no gene assigned.

Glycosphingolipid biosynthesis - ganglio series
- GM2 + H2O <=> N-Acetyl-beta-D-galactosamine + GM3 in the cytosol. N-Acetyl-D-galactosaminyl-(N-acetylneuraminyl)-D-galactosyl-D- glucosylceramide N-acetylhexosaminohydrolase (EC 3.2.1.52), encoded by smb:smi_1537 or efa:EF0114 or fbe:FF125_13075 or vig:BKP57_05100 or fsa:C5Q98_00430.

N-Glycan biosynthesis
- Dolichyl phosphate + H+ + GDP-mannose <=> Dolichyl phosphate D-mannose + GDP in the cytosol. GDPmannose:dolichyl-phosphate O-beta-D-mannosyltransferase (EC 2.4.1.83), encoded by fsa:C5Q98_03050.

Biotin metabolism
- Malonyl-CoA + S-Adenosyl-L-methionine <=> Malonyl-CoA methyl ester + S-Adenosyl-homocysteine in the cytosol. S-Adenosyl-L-Methionine:Malonyl-Coa O-Methyltransferase (EC 2.1.1.197), encoded by dca:Desca_0057.

Styrene degradation
- Acrylamide + H2O => Acrylate + NH3 in the cytosol. Acrylamidase (EC 3.5.1.4), encoded by lagg:B0E33_10030.

Aminobenzoate degradation
- Benzamide + H2O => Benzoate + NH3 in the cytosol. Acylamide aminohydrolase (EC 3.5.1.4), encoded by lagg:B0E33_10030.
- Vanillin + H2O + NAD <=> Vanillate + NADH + 2 H+ in the cytosol. vanillin:NAD oxidoreductase (EC 1.2.1.67), encoded by pstg:E8M01_18255.

Biosynthesis of ansamycins
- Aminofructose 6-phosphate + ribose-5-phosphate <=> Iminoerythrose 4-phosphate + Sedoheptulose7-phosphate in the cytosol. 1-deoxy-1-imino-D-erythrose 4-phosphate synthase (EC 2.2.1.1), encoded by fsa:C5Q98_01085.

Butirosin and neomycin biosynthesis
- NADPH + FMN + H+ <=> NADP + FMNH2 in the cytosol. FMN reductase (EC 1.5.1.-, 1.5.1.29, 1.5.1.38), encoded by ldb:Ldb1039.
- NAD + FMNH2 <=> NADH + FMN + H+ in the cytosol. FMNH2:NAD+ oxidoreductase (EC 1.5.1.-, 1.5.1.29, 1.5.1.39), encoded by ljo:LJ_0549.

Histidine metabolism
- phosphoribulosylformimino-AICAR-phosphate + L-Glutamine => D-erythro-imidazol-glycerol-phosphate + L-Glutamate + H+ + AICAR in the cytosol. GLUTAMIDOTRANS-RXN (EC 2.4.2.-, 4.1.3.-, 4.3.2.10), encoded by abao:BEQ56_08870.
- 4-Imidazolone-5-propanoate + H2O => N-Formimino-L-glutamate in the cytosol. 4-imidazolone-5-propanoate amidohydrolase (EC 3.5.2.7), encoded by rlg:Rleg_6922.

D-Arginine and D-ornithine metabolism
- 2,4-Diaminopentanoate + H2O + NADP <=> 2-Amino-4-oxopentanoate + NADPH + NH3 + H+ in the cytosol. D-Threo-2,4-Diaminopentanoate:Nadp+ Oxidoreductase(Deaminating) (EC 1.4.1.12), encoded by fsa:C5Q98_04800.
- H2O + NAD + 2,4-Diaminopentanoate <=> NADH + NH3 + H+ + 2-Amino-4-oxopentanoate in the cytosol. D-threo-2,4-diaminopentanoate:NAD+ oxidoreductase (deaminating) (EC 1.4.1.12), encoded by fsa:C5Q98_04800.

superpathway of seleno-compound metabolism
- O-Acetyl-L-serine + Selenide <=> Selenocysteine + Acetate in the cytosol. O3-Acetyl-L-serine acetate-lyase (adding hydrogen sulfide) (EC 2.5.1.47), encoded by fsa:C5Q98_00145.

Flavone and flavonol biosynthesis
- Luteolin 7-O-[beta-D-glucuronosyl-(1->2)-beta-D-glucuronide]-4'-O-beta-D- glucuronide + H2O <=> Luteolin 7-O-beta-D-diglucuronide + beta-D-Glucuronic acid in the cytosol. beta-D-glucuronoside glucuronosohydrolase (EC 3.2.1.31), encoded by fsa:C5Q98_05490.

Steroid hormone biosynthesis
- Estrone 3-sulfate + H2O => Estrone + Sulfate + H+ in the cytosol. Estrone 3-sulfate sulfohydrolase (EC 3.1.6.1, 3.1.6.2), encoded by fsa:C5Q98_04645.

hydrogen production I
- 2 H2 + 2 Oxidized-ferredoxins + NAD <=> 2 Reduced-ferredoxins + NADH + 3 H+ in the cytosol. bifurcating [FeFe] hydrogenase (EC 1.12.1.4), no gene assigned.

formaldehyde assimilation I (serine pathway)
- 2 H2O + Acetyl-CoA => Glyoxalate + CoA + 5 H+ in the cytosol. RXN-2802, no gene assigned.

superpathway of phospholipid biosynthesis I (bacteria)
- Glycerol-3-phosphate + NAD(P)+ <=> H+ + Glycerone-phosphate + NADH-P-OR-NOP in the cytosol. Glycerol Phosphate Dehydrogenase (Nicotinamide Adenine Dinucleotide (Phosphate)) (EC 1.1.1.94), no gene assigned.
- Glycerol-3-phosphate + strcoa <=> CoA + 1-octadecanoyl-sn-glycerol 3-phosphate in the cytosol. Acyl-Coa:Sn-Glycerol-3-Phosphate 1-O-Acyltransferase (EC 2.3.1.15), no gene assigned.

pyrimidine deoxyribonucleotides de novo biosynthesis II
- Reduced-flavodoxins + CTP + 2 H+ <=> Oxidized-flavodoxins + H2O + dCTP in the cytosol. RXN0-723, no gene assigned.

4-aminophenol degradation
- H2O + H+ + p-Aminophenol <=> Quinol + NH3 in the cytosol. benzene-1,4-diol synthase (EC 3.5.4.-), no gene assigned.

nitrate reduction V (assimilatory)
- 4 H+ + Nitrite + 3 NADH-P-OR-NOP <=> 2 H2O + NH3 + 3 NAD(P)+ in the cytosol. Nitrite reductase (NAD(P)H) (EC 1.7.1.4), no gene assigned.

Tyrosine metabolism
- 2 p-hydroxyphenylpyruvate + O2 => 2 4-Hydroxyphenylacetate + 2 CO2 in the cytosol. 4-Hydroxyphenylpyruvate:oxygen oxidoreductase (decarboxylating) (EC 1.2.3.13), no gene assigned.

iron reduction and absorption
- 2 Fe2+ [extracellular] <=> 2 Fe2+ [cytosol]. RXN-9458.ce, no gene assigned.

oxalate degradation I
- Oxalate + 2 Oxidized-ferredoxins <=> 2 CO2 + 2 Reduced-ferredoxins in the cytosol. rxn45616_c (EC 1.2.7.10), no gene assigned.

nitrate reduction I (denitrification)
- Nitrite [extracellular] + Nitrate [extracellular] <=> Nitrate [cytosol] + Nitrite [cytosol]. Trans-Rxn0-239.Cp, no gene assigned.

nitrogen fixation II (flavodoxin)
- 16 H2O + 16 ATP + N2 + 4 Reduced-flavodoxins <=> 16 ADP + 16 Phosphate + 2 NH3 + 6 H+ + H2 + 4 Oxidized-flavodoxins in the cytosol. rxn46323_c (EC 1.19.6.1), no gene assigned.

nitrite-dependent anaerobic methane oxidation
- 2 NO <=> O2 + N2 in the cytosol. R09996, no gene assigned.

nitrogen fixation I (ferredoxin)
- 16 H2O + 16 ATP + N2 + 8 Reduced-ferredoxins <=> 16 ADP + 16 Phosphate + 2 NH3 + 6 H+ + H2 + 8 Oxidized-ferredoxins in the cytosol. NITROGENASE-RXN (EC 1.18.6.1), no gene assigned.

Bisphenol degradation
- H2O + 4-Hydroxyphenylacetate <=> Acetate + Quinol in the cytosol. aryl-ester hydrolase (EC 3.1.1.-, 3.1.1.2), no gene assigned.

1,3-propanediol biosynthesis (engineered)
- D-Glucose [extracellular] + H+ [extracellular] <=> D-Glucose [cytosol] + H+ [cytosol]. D-glucose transport in via proton symport, no gene assigned.